MapMan bin: Nucleotide metabolism > purines > GMP biosynthesis
Species: Sequoiadendron giganteum
Database: MapMan bin assignment (PLAZA 5.0)
Identifier: 6.1.2
Parent bin: Nucleotide metabolism > purines
Child terms with annotated genes: Nucleotide metabolism > purines > GMP biosynthesis > AMP deaminase activities (6); Nucleotide metabolism > purines > GMP biosynthesis > IMP dehydrogenase (IMPDH) (1); Nucleotide metabolism > purines > GMP biosynthesis > GMP synthetase (GMPS) (1)

Nucleotide metabolism > purines > GMP biosynthesis > AMP deaminase activities (6):
SEGI_06514, SEGI_12484, SEGI_19699, SEGI_35203, SEGI_36572, SEGI_39577

Nucleotide metabolism > purines > GMP biosynthesis > IMP dehydrogenase (IMPDH) (1):
SEGI_05687

Nucleotide metabolism > purines > GMP biosynthesis > GMP synthetase (GMPS) (1):
SEGI_10668
